A KEGG organism pathway
Organism: Sinocyclocheilus rhinocerous (Eukaryotes > Animals > Fishes > Cypriniformes)
The steps and any description are KEGG's general ones. This genome's genes are matched to them by orthology.

## Reaction sequence 1
Step 1: Lactosylceramide => Lc3Cer. UDP-N-acetyl-D-glucosamine + Lactosylceramide <=> UDP + Lc3Cer (R05971, EC 2.4.1.206). Catalysed by beta-1,3-N-acetylglucosaminyltransferase 5: b3gnt5b (107709072), 107718888, 107722519, b3gnt5a (107753797).
Step 2: Lc3Cer => Lc4Cer. UDP-D-galactose + Lc3Cer <=> UDP + Lc4Cer (R06006, EC 2.4.1.86). Catalysed by beta-1,3-galactosyltransferase 1: 107705557, 107706645, 107707605, 107708314, 107734961, 107735028; beta-1,3-galactosyltransferase 2: 107709844, 107711709, 107715702, 107715704, 107715722, 107715742, 107715752, 107716432, 107716433, 107716435, 107727480, 107730112, 107733242, 107741544, 107742087, 107742102, 107742103, 107754785, 107755332, 107755333, 107755334.

## Further reactions
- Lc3Cer => Paragloboside. UDP-D-galactose + Lc3Cer <=> UDP + Paragloboside (R05977, EC 2.4.1.275, 2.4.1.-). Catalysed by beta-1,4-galactosyltransferase 1: 107723150, 107723151, 107750327, 107751321, 107758898; beta-1,4-galactosyltransferase 2: 107713046, b4galt2 (107730805); beta-1,4-galactosyltransferase 3: 107712663, 107713844, 107717362, b4galt3 (107737602); beta-1,4-galactosyltransferase 4: 107719754, b4galt4 (107752248).
- Lc4Cer => 3'-isoLM1. CMP-N-acetylneuraminate + Lc4Cer <=> CMP + 3'-isoLM1 (R06153, EC 2.4.3.6). Catalysed by N-acetyllactosaminide alpha-2,3-sialyltransferase (sialyltransferase 6): 107709084, st3gal3b (107743372), st3gal3a (107746606), 107747401; beta-galactoside alpha-2,3-sialyltransferase (sialyltransferase 4C): 107709562, 107725065.
- IV2Fuc-Lc4Cer => Type IA glycolipid. UDP-N-acetyl-D-galactosamine + IV2Fuc-Lc4Cer <=> UDP + Type IA glycolipid (R06167, EC 2.4.1.40). Catalysed by histo-blood group ABO system transferase: 107747826, 107747839.
- IV2Fuc-Lc4Cer => Type IB glycolipid. UDP-D-galactose + IV2Fuc-Lc4Cer <=> UDP + Type IB glycolipid (R06168, EC 2.4.1.37). Catalysed by histo-blood group ABO system transferase: 107747826, 107747839.
- Paragloboside => nLc5Cer. UDP-N-acetyl-D-glucosamine + Paragloboside <=> UDP + nLc5Cer (R05975, EC 2.4.1.149). Catalysed by N-acetyllactosaminide beta-1,3-N-acetylglucosaminyltransferase: 107715381, 107715967, 107718504, 107729991, b3gnt2b (107744608), 107746084, 107756177, 107758521; beta-1,3-N-acetylglucosaminyltransferase 3: 107755313.
- nLc5Cer => nLc6Cer. UDP-D-galactose + nLc5Cer <=> UDP + nLc6Cer (R06033, EC 2.4.1.-). Catalysed by beta-1,4-galactosyltransferase 1: 107723150, 107723151, 107750327, 107751321, 107758898; beta-1,4-galactosyltransferase 3: 107712663, 107713844, 107717362, b4galt3; beta-1,4-galactosyltransferase 4: 107719754, b4galt4.
- nLc6Cer => nLc7Cer. UDP-N-acetyl-D-glucosamine + nLc6Cer <=> UDP + nLc7Cer (R05974, EC 2.4.1.149). Catalysed by N-acetyllactosaminide beta-1,3-N-acetylglucosaminyltransferase: 107715381, 107715967, 107718504, 107729991, b3gnt2b, 107746084, 107756177, 107758521; beta-1,3-N-acetylglucosaminyltransferase 3: 107755313.
- VI2Fuc-nLc6 => (Gal)3 (Glc)1 (GlcNAc)2 (LFuc)2 (Cer)1. GDP-L-fucose + VI2Fuc-nLc6 <=> GDP + G00081 (R06076, EC 2.4.1.152). Catalysed by 4-galactosyl-N-acetylglucosaminide 3-alpha-L-fucosyltransferase: 107751748, 107752528, 107752989, 107752990, 107754429, 107755789.
- (Gal)3 (Glc)1 (GlcNAc)2 (LFuc)2 (Cer)1 => Trifucosyl Lewis y. GDP-L-fucose + G00081 <=> GDP + Trifucosyl Lewis y (R06227, EC 2.4.1.152). Catalysed by 4-galactosyl-N-acetylglucosaminide 3-alpha-L-fucosyltransferase: 107751748, 107752528, 107752989, 107752990, 107754429, 107755789.
- VI2Fuc-nLc6 => (Gal)4 (Glc)1 (GlcNAc)2 (LFuc)1 (Cer)1. UDP-D-galactose + VI2Fuc-nLc6 <=> UDP + G00083 (R06190, EC 2.4.1.37). Catalysed by histo-blood group ABO system transferase: 107747826, 107747839.
- VI2Fuc-nLc6 => (Gal)3 (GalNAc)1 (Glc)1 (GlcNAc)2 (LFuc)1 (Cer)1. UDP-N-acetyl-D-galactosamine + VI2Fuc-nLc6 <=> UDP + G00072 (R06193, EC 2.4.1.40). Catalysed by histo-blood group ABO system transferase: 107747826, 107747839.
- nLc6Cer => V3Fuc-nLc6Cer. GDP-L-fucose + nLc6Cer <=> GDP + V3Fuc-nLc6Cer (R06038, EC 2.4.1.152). Catalysed by 4-galactosyl-N-acetylglucosaminide 3-alpha-L-fucosyltransferase: 107751748, 107752528, 107752989, 107752990, 107754429, 107755789.
- V3Fuc-nLc6Cer => V3Fuc,III3Fuc-nLc6Cer. GDP-L-fucose + V3Fuc-nLc6Cer <=> GDP + V3Fuc,III3Fuc-nLc6Cer (R06221, EC 2.4.1.152). Catalysed by 4-galactosyl-N-acetylglucosaminide 3-alpha-L-fucosyltransferase: 107751748, 107752528, 107752989, 107752990, 107754429, 107755789.
- nLc6Cer => III3Fuc-nLc6Cer. GDP-L-fucose + nLc6Cer <=> GDP + III3Fuc-nLc6Cer (R06230, EC 2.4.1.152). Catalysed by 4-galactosyl-N-acetylglucosaminide 3-alpha-L-fucosyltransferase: 107751748, 107752528, 107752989, 107752990, 107754429, 107755789.
- IV2Fuc-nLc4Cer => Type II B antigen. UDP-D-galactose + IV2Fuc-nLc4Cer <=> UDP + Type II B antigen (R06029, EC 2.4.1.37). Catalysed by histo-blood group ABO system transferase: 107747826, 107747839.
- IV2Fuc-nLc4Cer => III3,IV2Fuc-nLc4Cer. GDP-L-fucose + IV2Fuc-nLc4Cer <=> GDP + III3,IV2Fuc-nLc4Cer (R06095, EC 2.4.1.152). Catalysed by 4-galactosyl-N-acetylglucosaminide 3-alpha-L-fucosyltransferase: 107751748, 107752528, 107752989, 107752990, 107754429, 107755789.
- IV2Fuc-nLc4Cer => Type II A antigen. UDP-N-acetyl-D-galactosamine + IV2Fuc-nLc4Cer <=> UDP + Type II A antigen (R06187, EC 2.4.1.40). Catalysed by histo-blood group ABO system transferase: 107747826, 107747839.
- Paragloboside => III3Fuc-nLc4Cer. GDP-L-fucose + Paragloboside <=> GDP + III3Fuc-nLc4Cer (R06025, EC 2.4.1.152). Catalysed by 4-galactosyl-N-acetylglucosaminide 3-alpha-L-fucosyltransferase: 107751748, 107752528, 107752989, 107752990, 107754429, 107755789.
- Sialyl-3-paragloboside => 3',8'-LD1. CMP-N-acetylneuraminate + Sialyl-3-paragloboside <=> CMP + 3',8'-LD1 (R06032, EC 2.4.3.8). Catalysed by alpha-N-acetylneuraminate alpha-2,8-sialyltransferase (sialyltransferase 8A): 107748471, st8sia1 (107755164).
- Sialyl-3-paragloboside => IV3NeuAc,III3Fuc-nLc4Cer. GDP-L-fucose + Sialyl-3-paragloboside <=> GDP + IV3NeuAc,III3Fuc-nLc4Cer (R06075, EC 2.4.1.-). Catalysed by galactoside alpha-1,3-fucosyltransferase 7: fut7 (107730704), fut7 (107736874), 107744472.
- Sialyl-3-paragloboside => IV4GalNAcb-SPG ganglioside. Sialyl-3-paragloboside + UDP-N-acetyl-D-galactosamine <=> IV4GalNAcb-SPG ganglioside + UDP (R13169, EC 2.4.1.165). Catalysed by beta-1,4-N-acetylgalactosaminyltransferase 2: 107754353.
- Type IIIH glycolipid => Type IIIA glycolipid. UDP-N-acetyl-D-galactosamine + Type IIIH glycolipid <=> UDP + Type IIIA glycolipid (R06197, EC 2.4.1.40). Catalysed by histo-blood group ABO system transferase: 107747826, 107747839.
- nLc8Cer => (Gal)4 (Glc)1 (GlcNAc)3 (LFuc)1 (Cer)1. GDP-L-fucose + nLc8Cer <=> GDP + G00084 (R06039, EC 2.4.1.152). Catalysed by 4-galactosyl-N-acetylglucosaminide 3-alpha-L-fucosyltransferase: 107751748, 107752528, 107752989, 107752990, 107754429, 107755789.
- (Gal)4 (Glc)1 (GlcNAc)3 (LFuc)1 (Cer)1 => (Gal)4 (Glc)1 (GlcNAc)3 (LFuc)2 (Cer)1. GDP-L-fucose + G00084 <=> GDP + G00085 (R06222, EC 2.4.1.152). Catalysed by 4-galactosyl-N-acetylglucosaminide 3-alpha-L-fucosyltransferase: 107751748, 107752528, 107752989, 107752990, 107754429, 107755789.
- (Gal)4 (Glc)1 (GlcNAc)3 (LFuc)2 (Cer)1 => (Gal)4 (Glc)1 (GlcNAc)3 (LFuc)3 (Cer)1. GDP-L-fucose + G00085 <=> GDP + G00086 (R06224, EC 2.4.1.152). Catalysed by 4-galactosyl-N-acetylglucosaminide 3-alpha-L-fucosyltransferase: 107751748, 107752528, 107752989, 107752990, 107754429, 107755789.
- (Gal)4 (GalNAc)1 (Glc)1 (GlcNAc)2 (LFuc)2 (Cer)1 => Type IIIAb. UDP-N-acetyl-D-galactosamine + G00074 <=> UDP + Type IIIAb (R06191, EC 2.4.1.40). Catalysed by histo-blood group ABO system transferase: 107747826, 107747839.

This pathway is Glycosphingolipid biosynthesis - lacto and neolacto series - Sinocyclocheilus rhinocerous.
KEGG pathway srx00601
Class: Metabolism > Glycan biosynthesis and metabolism

## Modules complete in this genome
- Glycosphingolipid biosynthesis, lacto-series, LacCer => Lc4Cer (M00070)
- Glycosphingolipid biosynthesis, neolacto-series, LacCer => nLc4Cer (M00071)
